Organism: Homo sapiens
Evidence: text mining, prediction, high-throughput screens or automatic expansion of pathway diagrams; not curated as such by hand

Text-mined or predicted regulation:
Transcription factors without a cited paper, each regulates transcription of [this gene product]: CTCF, EGR1 [PAZAR, DoRothEA confidence D]; MBD2 [ReMap, DoRothEA confidence D]

Target: C1QL3
Identifier: Q5VWW1
Protein name: Complement C1q-like protein 3